# Sulfur metabolism - Yersinia aleksiciae
KEGG pathway yak00920
Organism: Yersinia aleksiciae (Prokaryotes > Bacteria > Enterobacteria > Yersinia)
Projected from a reference pathway through KEGG orthologs, so not all of it need apply to this organism.
Class: Metabolism > Energy metabolism

[Assimilatory sulfate reduction, sulfate => H2S (module M00176, complete in this genome)]
(1) Sulfate <=> Adenylyl sulfate. ATP + Sulfate <=> Diphosphate + Adenylyl sulfate (R00529, EC 2.7.7.4). Catalysed by sulfate adenylyltransferase subunit 1: cysN (ACZ76_12915); sulfate adenylyltransferase subunit 2: ACZ76_12910.
(2) Adenylyl sulfate => 3'-Phosphoadenylyl sulfate. ATP + Adenylyl sulfate <=> ADP + 3'-Phosphoadenylyl sulfate (R00509, EC 2.7.1.25). Catalysed by adenylylsulfate kinase: ACZ76_12920.
(3) 3'-Phosphoadenylyl sulfate => Sulfite. Thioredoxin + 3'-Phosphoadenylyl sulfate <=> Thioredoxin disulfide + Sulfite + Adenosine 3',5'-bisphosphate (R02021, EC 1.8.4.8). Catalysed by phosphoadenosine phosphosulfate reductase: ACZ76_12885.
(4) Sulfite <=> Hydrogen sulfide. Hydrogen sulfide + 3 NADP+ + 3 H2O <=> Sulfite + 3 NADPH + 3 H+ (R00858, EC 1.8.1.2). Catalysed by sulfite reductase (NADPH) flavoprotein alpha-component: cysJ (ACZ76_12875); sulfite reductase (NADPH) hemoprotein beta-component: ACZ76_12880.

[Further reactions]
  3'-Phosphoadenylyl sulfate => Adenylyl sulfate. 3'-Phosphoadenylyl sulfate + H2O <=> Adenylyl sulfate + Orthophosphate (R00508, EC 3.1.3.7). Catalysed by 3'(2'), 5'-bisphosphate nucleotidase: ACZ76_11250.
  Tetrathionate => Thiosulfate. Tetrathionate + 2 e- <=> 2 Thiosulfate (R10150). Catalysed by tetrathionate reductase subunit A: ACZ76_16955; tetrathionate reductase subunit B: ACZ76_16945; tetrathionate reductase subunit C: ACZ76_16950.
  Taurine => Sulfite. Taurine + 2-Oxoglutarate + Oxygen <=> Sulfite + Aminoacetaldehyde + Succinate + CO2 (R05320, EC 1.14.11.17). Catalysed by taurine dioxygenase: tauD (ACZ76_07865).

[Other genes on the map]
  ACZ76_03215: thiosulfate transporter subunit [K02048]
  ACZ76_09635: sulfate transporter subunit [K23163]
  ACZ76_03210: sulfate/thiosulfate transporter subunit [K02046]
  cysW (ACZ76_03205): sulfate/thiosulfate transporter permease subunit [K02047]
  ACZ76_03200: sulfate/thiosulfate transporter subunit [K02045; EC 7.3.2.3]
  tauA (ACZ76_07880): taurine ABC transporter substrate-binding protein [K15551]
  ACZ76_07870: taurine transporter subunit [K15552]
  tauB (ACZ76_07875): taurine transporter ATP-binding subunit [K10831; EC 7.6.2.7]

[Modules complete in this genome]
  Cysteine biosynthesis, serine => cysteine (M00021)
  Assimilatory sulfate reduction, sulfate => H2S (M00176)
